Glycolysis in Archaeoglobus sulfaticallidus PM70-1

Class: Carbohydrate degradation. Proteins placed by automatic annotation (unreviewed entries).

Sub-pathway: D-glyceraldehyde 3-phosphate and glycerone phosphate from D-glucose
Step 2 of 4: glucose-6-phosphate isomerase (EC 5.3.1.9). Genes: Asulf_01268 (N0BCC1)
  alpha-D-glucose 6-phosphate = beta-D-fructose 6-phosphate [RHEA:11816]

Sub-pathway: D-glyceraldehyde 3-phosphate from glycerone phosphate
Step 1 of 1: triose-phosphate isomerase (EC 5.3.1.1). Genes: tpiA (Asulf_01088, N0BBV5)
  D-glyceraldehyde 3-phosphate = dihydroxyacetone phosphate [RHEA:18585]

Sub-pathway: pyruvate from D-glyceraldehyde 3-phosphate
Step 1 of 5: glyceraldehyde-3-phosphate dehydrogenase (phosphorylating) (EC 1.2.1.12); glyceraldehyde-3-phosphate dehydrogenase (NAD(P)(+)) (phosphorylating) (EC 1.2.1.59). Genes: gap (Asulf_01633, N0BF11)
  D-glyceraldehyde 3-phosphate + phosphate + NAD(+) = (2R)-3-phospho-glyceroyl phosphate + NADH + H(+) [RHEA:10300]
  D-glyceraldehyde 3-phosphate + phosphate + NADP(+) = (2R)-3-phospho-glyceroyl phosphate + NADPH + H(+) [RHEA:10296]
Step 2 of 5: phosphoglycerate kinase (EC 2.7.2.3). Genes: pgk (Asulf_00902, N0BD15)
  (2R)-3-phosphoglycerate + ATP = (2R)-3-phospho-glyceroyl phosphate + ADP [RHEA:14801]
Step 3 of 5: phosphoglycerate mutase (2,3-diphosphoglycerate-dependent) (EC 5.4.2.11); phosphoglycerate mutase (2,3-diphosphoglycerate-independent) (EC 5.4.2.12). Genes: Asulf_00589 (N0BAH7), apgM (Asulf_00464, N0BJ54)
  (2R)-2-phosphoglycerate = (2R)-3-phosphoglycerate [RHEA:15901]
Step 4 of 5: phosphopyruvate hydratase (EC 4.2.1.11). Genes: eno (Asulf_00633, N0BJJ5)
  (2R)-2-phosphoglycerate = phosphoenolpyruvate + H2O [RHEA:10164]
